Pathway: Circadian rhythm - fly - Aphidius gifuensis
KEGG pathway agif04711
Organism: Aphidius gifuensis (Eukaryotes > Animals > Insects > Hymenoptera)
The steps and any description are KEGG's general ones. This genome's genes are matched to them by orthology.
Class: Organismal Systems > Environmental adaptation

Interactions and regulation (reference wiring, genes placed by orthology):
- Key: -> activation, -| inhibition, => induced expression, =| repressed expression, --- binding, -+- dissociation, ..> indirect effect, -/- lost interaction, ... state change.
- 122850277 [CSNK1E] ... 122850277 [CSNK1E]
- 122850277 [CSNK1E] ... 122850277 [CSNK1E]
- 122850277 [CSNK1E] -| the complex of cyc + Clk
- the complex of cyc + Clk => cwo; 122854222 [VRI]; 122856853 [HLF]
- 122856853 [HLF] => Clk; cyc
- 122854222 [VRI] =| Clk; cyc

Genes:
- 122850277: casein kinase I isoform X1 [K08960; EC 2.7.11.1]
- 122852128: protein LSM12 homolog [K23643]
- 122848363: ataxin-2-like protein [K23625]
- tyf (122855621): serine-rich adhesin for platelets-like [K23644]
- Clk (122861094): circadian locomoter output cycles protein kaput [K02223; EC 2.3.1.48]
- cyc (122856922): aryl hydrocarbon receptor nuclear translocator-like protein 1 isoform X1 [K02296]
- cwo (122859185): transcription factor cwo isoform X1 [K27237]
- 122854222: probable serine/threonine-protein kinase DDB_G0267686 [K12114]
- 122856853: thyrotroph embryonic factor-like isoform X1 [K09057]
- 122852093: glycogen synthase kinase-3 beta isoform X1 [K03083; EC 2.7.11.26]
